Coenzyme A biosynthesis in Xenorhabdus beddingii

Class: Cofactor biosynthesis. Proteins placed by automatic annotation (unreviewed entries).

Sub-pathway: CoA from (R)-pantothenate
Step 1 of 5: pantothenate kinase (EC 2.7.1.33). Genes: coaA (Xbed_03306, A0A1Y2SJH1)
  (R)-pantothenate + ATP = (R)-4'-phosphopantothenate + ADP + H(+) [RHEA:16373]
Step 3 of 5: phosphopantothenoylcysteine decarboxylase (EC 4.1.1.36); phosphopantothenate--cysteine ligase (CTP) (EC 6.3.2.5). Genes: coaBC (Xbed_02609, A0A1Y2SM92)
  N-[(R)-4-phosphopantothenoyl]-L-cysteine + H(+) = (R)-4'-phosphopantetheine + CO2 [RHEA:16793]
  (R)-4'-phosphopantothenate + L-cysteine + CTP = N-[(R)-4-phosphopantothenoyl]-L-cysteine + CMP + diphosphate + H(+) [RHEA:19397]
Step 4 of 5: pantetheine-phosphate adenylyltransferase (EC 2.7.7.3). Genes: coaD (Xbed_02599, A0A1Y2SM85)
  (R)-4'-phosphopantetheine + ATP + H(+) = 3'-dephospho-CoA + diphosphate [RHEA:19801]
Step 5 of 5: dephospho-CoA kinase (EC 2.7.1.24). Genes: coaE_1 (Xbed_00060, A0A1Y2STU7)
  3'-dephospho-CoA + ATP = ADP + CoA + H(+) [RHEA:18245]
